Triacylglycerol biosynthesis in Ephemerocybe angulata

Class: Glycerolipid metabolism. Proteins placed by automatic annotation (unreviewed entries).

Member: diacylglycerol O-acyltransferase (EC 2.3.1.20). Genes: D9611_005860 (A0A8H5FL86), DFP72DRAFT_814110 (A0A8H6M3P6)
  an acyl-CoA + a 1,2-diacyl-sn-glycerol = a triacyl-sn-glycerol + CoA [RHEA:10868]
